Virion - Herpesvirus - Carettochelys insculpta (pitted-shelled turtle)
KEGG pathway ciz03266
Organism: Carettochelys insculpta (pitted-shelled turtle) (Eukaryotes > Animals > Reptiles > Testudines)
Projected from a reference pathway through KEGG orthologs, so not all of it need apply to this organism.
Only part of this genome's gene assignments is listed here.
Class: Genetic Information Processing > Information processing in viruses

[Genes]
IDE (142016151): (RefSeq) insulin-degrading enzyme isoform X1 [K01408; EC 3.4.24.56]
TNFRSF14 (142000900): (RefSeq) tumor necrosis factor receptor superfamily member 14 [K05152]
NECTIN1 (142001580): (RefSeq) nectin-1 isoform X1 [K06081]
ITGA5 (142003391): (RefSeq) integrin alpha-5 isoform X1 [K06484]
ITGB3 (142002597): (RefSeq) integrin beta-3 [K06493]
NECTIN2 (142003564): (RefSeq) nectin-2 [K06531]
IGF2R (142011218): (RefSeq) cation-independent mannose-6-phosphate receptor [K06564]
